Solute transport > primary active transport > P-type ATPase superfamily > P2 family
Chlamydomonas reinhardtii, MapMan bin assignment (PLAZA 5.0)

Identifier: 24.1.2.2
Parent bin: Solute transport > primary active transport > P-type ATPase superfamily
Child terms with annotated genes: Solute transport > primary active transport > P-type ATPase superfamily > P2 family > P2A-type calcium cation-transporting ATPase (ECA) (5); Solute transport > primary active transport > P-type ATPase superfamily > P2 family > P2B-type calcium cation-transporting ATPase (ACA) (5)

Solute transport > primary active transport > P-type ATPase superfamily > P2 family > P2A-type calcium cation-transporting ATPase (ECA) (5):
CHLRE_06g263950v5 CHLRE_16g681750v5 CHLRE_02g145100v5 CHLRE_11g467795v5 CHLRE_05g242350v5

Solute transport > primary active transport > P-type ATPase superfamily > P2 family > P2B-type calcium cation-transporting ATPase (ACA) (5):
CHLRE_01g036350v5 CHLRE_02g145100v5 CHLRE_16g681750v5 CHLRE_12g505350v5 CHLRE_09g388850v5
